Organism: Escherichia coli O157:H7 str. TW14359
Category: Metabolite Pathway / Metabolic
Propagated by homology from SMP0002080

## Summary
Putrescine is an organic chemical produced when amino acids are broken down in organsisms, both living and dead. It can be used as a carbon and nitrogen source in E. coli, and is broken down into gamma-aminobutyric acid (GABA). In this pathway, GABA from putrescine degradation reacts with oxoglutaric acid in a reversible reaction catalyzed by 4-aminobutyrate aminotransferase. This reaction forms succinic acid semialdehyde, as well as L-glutamic acid as a byproduct. Succinic acid semialdehyde is then converted to succinic acid in a reaction catalyzed by succinate-semialdehyde dehydrogenase, using NAD as a cofactor. Succinic acid can then be used by the bacteria in the TCA cycle.

## Proteins
4-aminobutyrate aminotransferase_; 4-aminobutyrate aminotransferase

## Genes in the diagram
gabD, puuE

## Compounds and other labels in the diagram
Hydrogen Ion; L-Glutamic acid; NAD; NADH; Oxoglutaric acid; Putrescine; Succinic acid; Succinic acid semialdehyde; Water; γ-Aminobutyric acid

## Reactions among these elements
1. γ-Aminobutyric acid + Oxoglutaric acid => Succinic acid semialdehyde + L-Glutamic acid; catalysed by 4-aminobutyrate aminotransferase

## References
PMID 8297211, PMID 14731280, PMID 9205837, PMID 9097039, PMID 9278503, PMID 16738553, PMID 2254272

Pathway: 4-Aminobutanoate Degradation I (SMP0361807, PW367630)